Pathway: Starch and sucrose metabolism - Prevotella nigrescens
KEGG pathway pni00500
Organism: Prevotella nigrescens (Prokaryotes > Bacteria > Bacteroidota > Prevotella)
The steps and any description are KEGG's general ones. This genome's genes are matched to them by orthology.
Only part of this genome's gene assignments is listed here.
Class: Metabolism > Carbohydrate metabolism

[Reactions]
- Starch => D-Glucose 1-phosphate. Starch + Orthophosphate <=> Amylose + D-Glucose 1-phosphate (R02111, EC 2.4.1.1). Catalysed by glycogen phosphorylase: glgP (J5A59_05190); 4-alpha-glucanotransferase: J5A59_06185; pullulanase: pulA (J5A59_06175).
- D-Glucose => D-Glucose 6-phosphate. ATP + D-Glucose <=> ADP + D-Glucose 6-phosphate (R00299, EC 2.7.1.2). Catalysed by glucokinase: J5A59_08825.
- D-Glucose 6-phosphate <=> D-Fructose 6-phosphate (R00771, EC 5.3.1.9). Catalysed by glucose-6-phosphate isomerase: J5A59_11435.
- Starch <=> Dextrin + Maltose (R02112, EC 3.2.1.1). Catalysed by alpha-amylase: J5A59_06005; alpha-amylase: J5A59_06975.
- Maltose => D-Glucose + Amylose. Amylose + n D-Glucose <=> n Maltose (R05196, EC 2.4.1.25). Catalysed by 4-alpha-glucanotransferase: J5A59_06185.
- Maltodextrin => Maltose. Maltodextrin + H2O <=> Maltose (R11262, EC 3.2.1.1). Catalysed by alpha-amylase: J5A59_06005; alpha-amylase: J5A59_06975.

[Modules complete in this genome]
- Glycogen degradation, glycogen => glucose-6P (M00855)
